Disease: SKIN/HAIR/EYE PIGMENTATION, VARIATION IN, 2
Species: Mus musculus
Database: Rat Genome Database disease ontology annotations
Description: This pigment variation is a phenotype predominantly characterized by red hair and fair skin.
Identifier: DOID:9003838
Synonyms: BLOND HAIR/FAIR SKIN; HAIR COLOR 2; HCL2; RED HAIR COLOR; RHA; RHC
Parent terms: is a pigmentation disease; is a Skin Abnormalities
Evidence codes: ISO sequence orthology

Genes annotated directly (1):
- Mc1r (melanocortin 1 receptor): ISO from OMIM; ISO from ClinVar PMID:10631149
